wax esters biosynthesis I

Organism: Zea mays Oh43
Source: MaizeGDB_E2P2_Oh43 E2P2 pathway table (computationally predicted pathway/genome database)

Reaction steps:
1. a long-chain fatty acyl-CoA + 2 NADPH + 2 H+ => a long-chain fatty alcohol + coenzyme A + 2 NADP+ (EC 1.2.1.84; RXN-9344)
   enzyme: alcohol-forming fatty acyl-CoA reductase (NADPH), encoded by Zm00039ab039770, Zm00039ab039780, Zm00039ab039790, Zm00039ab039810, Zm00039ab177990, Zm00039ab205680, Zm00039ab314360, Zm00039ab410540
2. a long-chain fatty acyl-CoA + a long-chain fatty alcohol => coenzyme A + a long-chain alcohol--long-chain acyl wax ester (EC 2.3.1.75; 2.3.1.75-RXN)
   enzyme: long-chain-alcohol O-fatty-acyltransferase, encoded by Zm00039ab081010, Zm00039ab087460, Zm00039ab160070, Zm00039ab301230, Zm00039ab411940, Zm00039ab434620

Genes (14): Zm00039ab039770, Zm00039ab039780, Zm00039ab039790, Zm00039ab039810, Zm00039ab177990, Zm00039ab205680, Zm00039ab314360, Zm00039ab410540, Zm00039ab081010, Zm00039ab087460, Zm00039ab160070, Zm00039ab301230, Zm00039ab411940, Zm00039ab434620

Identifier: PWY-5884
Synonyms: jojoba wax biosynthesis; liquid seed wax biosynthesis
Pathway class: Fatty Acid and Lipid Biosynthesis
Evidence in the reference record: computational

Summary (from the reference record of this pathway):
Seeds of jojoba, a desert shrub contain an unique lipid or esters of very long-chain fatty acids (18:1, 20:1, 22:1) and long-chain alcohols. It is unique among higher plants in that the seed that has storage lipids in the form of liquid wax [PMID 10712527]. The waxes are produced in developing embryos during seed formation. The commercial interest in cultivating this plant for industrial and pharmaceutical use of its wax has lead to the identification of the biosynthetic pathways and some genes have been cloned. Transgenic technology has enabled the engineering of these genes into other plants with promising results. Several U.S patents exists for the enzymes of this pathway given their potential use in industry [PMID 8742713]. This pathway is carried forward by a alcohol forming FAR (fatty acyl-CoA reductase) that is part of the integral membrane, they carry out the reduction of fatty acyl-CoA to a fatty alcohol by a four-electron transfer [PMID 10712526]. NADH or NADPH are used as cofactors, the reaction proceeds through an aldehyde that is not released. These enzymes are distinct from other soluble FAR's that carry out the reduction in a two step electron transfer yielding an aldehyde and a second step is involved in the formation of an alcohol. Jojoba wax synthase shares protein sequence identity with seven Arabidopsis genes, though none have been isolated yet. Co-expression of the enzyme complement of jojoba KCS, FAR and WS in transgenic Arabidopsis plants resulted in the production of large amounts of wax in the seeds. Wax monoester production in mammals seems to be carried out by enzymes that do not have similarities with the plant wax synthases described in this pathway based on the cloning and characterization of wax synthase from mouse preputial glands [PMID 15220349].
